Pathway: Lysine degradation - Eubacterium limosum
KEGG pathway elim00310
Organism: Eubacterium limosum (Prokaryotes > Bacteria > Clostridia > Eubacterium)
The steps and any description are KEGG's general ones. This genome's genes are matched to them by orthology.
Class: Metabolism > Amino acid metabolism

[Reactions]
  Acetoacetyl-CoA => Acetyl-CoA. 2 Acetyl-CoA <=> CoA + Acetoacetyl-CoA (R00238, EC 2.3.1.9). Catalysed by acetyl-CoA C-acetyltransferase: B2M23_01195.
  Enzyme N6-(dihydrolipoyl)lysine => Enzyme N6-(lipoyl)lysine. Enzyme N6-(dihydrolipoyl)lysine + NAD+ <=> Enzyme N6-(lipoyl)lysine + NADH + H+ (R07618, EC 1.8.1.4). Catalysed by dihydrolipoyl dehydrogenase: B2M23_04870, B2M23_13215.
